Organism: Planotetraspora mira. Proteins placed by automatic annotation (unreviewed entries).

Sub-pathway: AMP from ADP
Step 1 of 1: adenylate kinase (EC 2.7.4.3). Genes: adk (Pmi06nite_29020, A0A8J3TYF0)
  AMP + ATP = 2 ADP [RHEA:12973]

Sub-pathway: AMP from adenine
Step 1 of 1: adenine phosphoribosyltransferase (EC 2.4.2.7). Genes: apt (Pmi06nite_74950, A0A8J3XF14)
  AMP + diphosphate = 5-phospho-alpha-D-ribose 1-diphosphate + adenine [RHEA:16609]

Pathway: AMP biosynthesis via salvage pathway (purine metabolism) in Planotetraspora mira.
